Receptor: try-1
Organism: Caenorhabditis elegans

Ligands in cell-cell communication lists:
1. srp-1: listed by Armingol 2022; Trypsin-like proteolysis; secreted; Serpin family (Blocks wnt signaling) to Serine protease; putative based on data